Organism: Pisum sativum
Source: MapMan bin assignment (PLAZA 5.0)

Genes assigned to this bin (13):
Psat0s1027g0040, Psat0s1868g0040, Psat0s3774g0040, Psat0s503g0080, Psat0s5432g0040, Psat2g090800, Psat3g164200, Psat4g035400, Psat4g119000, Psat5g065200, Psat5g292200, Psat7g050080, Psat7g050120

MapMan bin: Phytohormone action > signalling peptides > NCRP (non-cysteine-rich-peptide) category > GLV/RGF/CLEL-peptide activity > RGF-precursor polypeptide
Identifier: 11.10.1.8.1
Parent bin: Phytohormone action > signalling peptides > NCRP (non-cysteine-rich-peptide) category > GLV/RGF/CLEL-peptide activity
